Nitrogen metabolism in Rhodococcus fascians A44A A44a
Subsystem of EMBL GEMs Rhodococcus fascians A44A A44a, a genome-scale metabolic model of Rhodococcus fascians A44A A44a. It holds 6 reactions and 9 genes.
The model file names no subsystems; reactions are grouped by the subsystem or pathway that their identifiers have in BiGG, VMH, KEGG or MetaCyc, so a group may be only a fragment of its pathway.

- Allantoin + H2O -> Allantoate + H+ in the cytosol. Allantoinase (EC 3.5.2.5), encoded by WP_020111115.1 or WP_037180941.1 or WP_037182031.1 or WP_094620650.1.
- CO2 + H2O <-> Carbonic acid in the cytosol. Carboxylic acid dissociation, encoded by WP_019663078.1 or WP_033189499.1.
- NADH + 2 Nitric oxide + 2 O2 -> H+ + NAD+ + 2 Nitrate in the cytosol. Nitric oxide dioxygenase (EC 1.14.12.17), encoded by WP_019666109.1 or WP_033190416.1.
- 2 H+ + Nitrate + 2 Reduced ferredoxin -> H2O + Nitrite + 2 Oxidized ferredoxin in the cytosol. Ferredoxin-nitrate reductase (EC 1.7.7.2), encoded by WP_037180847.1.
- NADPH + 2 Nitric oxide + 2 O2 -> H+ + NADP+ + 2 Nitrate in the cytosol. Nitric oxide dioxygenase (EC 1.14.12.17), encoded by WP_019666109.1 or WP_033190416.1.
- 2 H+ + H2O + (-)-Ureidoglycolate -> CO2 + Glyoxylate + 2 Ammonium in the cytosol. Ureidoglycolate hydrolase (EC 3.5.3.19), no gene assigned.